Retinol metabolism - Lagopus muta (rock ptarmigan)
KEGG pathway lmut00830
Organism: Lagopus muta (rock ptarmigan) (Eukaryotes > Animals > Birds > Galliformes)
Projected from a reference pathway through KEGG orthologs, so not all of it need apply to this organism.
Class: Metabolism > Metabolism of cofactors and vitamins

Reactions
* beta-Carotene => Retinal. beta-Carotene + Oxygen <=> 2 Retinal (R00032, EC 1.13.11.63). Catalysed by beta-carotene 15,15'-dioxygenase: BCO1 (125699043).
* Retinal => Retinoate. Retinal + NAD+ + H2O <=> Retinoate + NADH + H+ (R02123, EC 1.2.1.36). Catalysed by retinal dehydrogenase: ALDH1A1 (125687117), ALDH1A2 (125698003), ALDH1A3 (125698425).
* Retinoate => all-trans-Retinoyl-beta-glucuronide. Retinoate + UDP-glucuronate <=> all-trans-Retinoyl-beta-glucuronide + UDP (R02902, EC 2.4.1.17). Catalysed by glucuronosyltransferase: 125692339, 125697255, 125697259, 125697260, 125697263, 125697264, 125697265, 125697266, 125697267, 125697268, 125697269, 125697270, 125697271, 125697272, 125697274.
* Retinoate => all-trans-18-Hydroxyretinoic acid. Retinoate + [Reduced NADPH---hemoprotein reductase] + Oxygen <=> all-trans-18-Hydroxyretinoic acid + [Oxidized NADPH---hemoprotein reductase] + H2O (R08390, EC 1.14.14.1, 1.14.14.-). Catalysed by cytochrome P450 family 2 subfamily C: 125694067, 125694068, 125694069, 125694070, 125694071; cytochrome P450 family 3 subfamily A: 125700893, 125700907; cytochrome P450 family 26 subfamily A: 125693389; cytochrome P450 family 26 subfamily B: 125692241; cytochrome P450 family 26 subfamily C: 125693388.
* Retinoate => all-trans-5,6-Epoxyretinoic acid. Retinoate + NADPH + H+ + Oxygen <=> all-trans-5,6-Epoxyretinoic acid + NADP+ + H2O (R08391, EC 1.14.14.1). Catalysed by cytochrome P450 family 3 subfamily A: 125700893, 125700907.
* Retinoate => all-trans-4-Hydroxyretinoic acid. Retinoate + [Reduced NADPH---hemoprotein reductase] + Oxygen <=> all-trans-4-Hydroxyretinoic acid + [Oxidized NADPH---hemoprotein reductase] + H2O (R08392, EC 1.14.14.1, 1.14.14.-). Catalysed by cytochrome P450 family 2 subfamily C: 125694067, 125694068, 125694069, 125694070, 125694071; cytochrome P450 family 3 subfamily A: 125700893, 125700907; cytochrome P450 family 26 subfamily A: 125693389; cytochrome P450 family 26 subfamily B: 125692241; cytochrome P450 family 26 subfamily C: 125693388.
* Retinal => Retinoate. Retinal + Oxygen + H2O <=> Retinoate + Hydrogen peroxide (R02125, EC 1.2.3.1). Catalysed by aldehyde oxidase: AOX1 (125696819).
* 11-cis-Retinal <=> 11-cis-Retinol. 11-cis-Retinol + NAD+ <=> 11-cis-Retinal + NADH + H+ (R03048, EC 1.1.1.315, 1.1.1.-). Catalysed by 11-cis-retinol dehydrogenase / 3alpha-hydroxysteroid dehydrogenase: RDH5 (125685424); retinol dehydrogenase 10: RDH10 (125691461).
* 11-cis-Retinol => 11-cis-Retinyl palmitate. Palmitoylphosphatidylcholine + 11-cis-Retinol <=> 11-cis-Retinyl palmitate + 2-Acyl-sn-glycero-3-phosphocholine (R08389, EC 2.3.1.135). Catalysed by phosphatidylcholine-retinol O-acyltransferase: LRAT (125692434).
* 11-cis-Retinal <=> 11-cis-Retinol. 11-cis-Retinol + NADP+ <=> 11-cis-Retinal + NADPH + H+ (R08380, EC 1.1.1.-). Catalysed by retinol dehydrogenase 10: RDH10.
* 9-cis-Retinol <=> 9-cis-Retinal. 9-cis-Retinol + NAD+ <=> 9-cis-Retinal + NADH + H+ (R08382, EC 1.1.1.315). Catalysed by 11-cis-retinol dehydrogenase / 3alpha-hydroxysteroid dehydrogenase: RDH5.
* 9-cis-Retinal => 9-cis-Retinoic acid. 9-cis-Retinal + Oxygen + H2O <=> 9-cis-Retinoic acid + Hydrogen peroxide (R08384, EC 1.2.3.1). Catalysed by aldehyde oxidase: AOX1.
* 9-cis-Retinal => 9-cis-Retinoic acid. 9-cis-Retinal + NAD+ + H2O <=> 9-cis-Retinoic acid + NADH + H+ (R08385, EC 1.2.1.36). Catalysed by retinal dehydrogenase: ALDH1A1, ALDH1A2, ALDH1A3.
* 9-cis-Retinol <=> 9-cis-Retinal. 9-cis-Retinol + NADP+ <=> 9-cis-Retinal + NADPH + H+ (R08383, EC 1.1.1.-). Catalysed by retinol dehydrogenase 12: 125694384.
* Retinol <=> Retinal. Retinol + NAD+ <=> Retinal + NADH + H+ (R02124, EC 1.1.1.1, 1.1.1.105). Catalysed by S-(hydroxymethyl)glutathione dehydrogenase / alcohol dehydrogenase: 125691662; retinol dehydrogenase / 3alpha-hydroxysteroid dehydrogenase: DHRS9 (125697062); retinol dehydrogenase 16: 125685556; alcohol dehydrogenase 1/7: 125691657, 125691659, 125691660, 125691663; all-trans-retinol dehydrogenase (NAD+): 125691044, 125691046; dehydrogenase/reductase SDR family member 7C: DHRS7C (125702365).
* Retinyl ester => Retinol. Retinyl palmitate + H2O <=> Retinol + Hexadecanoic acid (R02368, EC 3.1.1.-). Catalysed by patatin-like phospholipase domain-containing protein 4: PNPLA4 (125685482).
* Retinol => all-trans-13,14-Dihydroretinol. all-trans-13,14-Dihydroretinol + Acceptor <=> Retinol + Reduced acceptor (R07163, EC 1.3.99.23). Catalysed by all-trans-retinol 13,14-reductase: RETSAT (125685261), 125687673.
* Retinol <=> Retinal. Retinol + NADP+ <=> Retinal + NADPH + H+ (R08379, EC 1.1.1.300, 1.1.1.-). Catalysed by short-chain dehydrogenase/reductase 3: DHRS3 (125703520); retinol dehydrogenase 10: RDH10; retinol dehydrogenase 12: 125694384.
* Retinol => Retinyl ester. Phosphatidylcholine + Retinol <=> 2-Acyl-sn-glycero-3-phosphocholine + Retinyl ester (R08387, EC 2.3.1.135). Catalysed by phosphatidylcholine-retinol O-acyltransferase: LRAT.
* Retinyl ester => 11-cis-Retinol. Retinyl ester + H2O <=> 11-cis-Retinol + Fatty acid (R08388, EC 3.1.1.64). Catalysed by retinoid isomerohydrolase / lutein isomerase: RPE65 (125693677).
* Retinol => all-trans-3,4-Didehydroretinol. Retinol + 2 Reduced adrenal ferredoxin + 2 H+ + Oxygen <=> all-trans-3,4-Didehydroretinol + 2 Oxidized adrenal ferredoxin + 2 H2O (R11952, EC 1.14.19.53). Catalysed by all-trans-retinol 3,4-desaturase: 125697181.
